Phosphatidylethanolamine biosynthesis in Pseudotabrizicola algicola

Class: Phospholipid metabolism. Proteins placed by automatic annotation (unreviewed entries).

Sub-pathway: phosphatidylethanolamine from CDP-diacylglycerol
Step 2 of 2: phosphatidylserine decarboxylase (EC 4.1.1.65). Genes: psd (G3572_14325, A0A6B3RQ88)
  a 1,2-diacyl-sn-glycero-3-phospho-L-serine + H(+) = a 1,2-diacyl-sn-glycero-3-phosphoethanolamine + CO2 [RHEA:20828]
